Organism: Pseudolactococcus hodotermopsidis. Proteins placed by automatic annotation (unreviewed entries).

Sub-pathway: UDP-N-acetyl-alpha-D-glucosamine from N-acetyl-alpha-D-glucosamine 1-phosphate
Step 1 of 1: UDP-N-acetylglucosamine diphosphorylase (EC 2.7.7.23); glucosamine-1-phosphate N-acetyltransferase (EC 2.3.1.157). Genes: glmU (Hs30E_10760, A0A6A0BCZ7)
  N-acetyl-alpha-D-glucosamine 1-phosphate + UTP + H(+) = UDP-N-acetyl-alpha-D-glucosamine + diphosphate [RHEA:13509]
  alpha-D-glucosamine 1-phosphate + acetyl-CoA = N-acetyl-alpha-D-glucosamine 1-phosphate + CoA + H(+) [RHEA:13725]

Pathway: UDP-N-acetyl-alpha-D-glucosamine biosynthesis (nucleotide-sugar biosynthesis) in Pseudolactococcus hodotermopsidis.
